AGORA2 Serratia fonticola GS2: genome-scale metabolic model of Serratia fonticola GS2 (version 2.01)
AGORA2 reconstructs the metabolism of human-associated microbes: drafts from KBase/ModelSEED refined with the DEMETER pipeline (Heinken et al. 2023, PMID 36658342).

The model has 1783 reactions, 1475 metabolites and 976 genes. Metabolites by compartment: cytosol 1125, extracellular space 175, periplasm 175.

Subsystems (reactions, genes):
- Transport, periplasmatic: 388, 0
- Glycerophospholipid metabolism: 190, 29
- Exchange/demand reaction: 184, 108
- Fatty acid synthesis: 121, 31
- Nucleotide interconversion: 69, 53
- Cell wall biosynthesis: 37, 25
- Glycolysis/gluconeogenesis: 35, 52
- Arginine and proline metabolism: 33, 39
- Lipopolysaccharide biosynthesis: 30, 23
- Reactions with no subsystem: 30, 15
- Valine, leucine, and isoleucine metabolism: 28, 25
- Pentose phosphate pathway: 28, 45
- Methionine and cysteine metabolism: 25, 25
- Pyruvate metabolism: 24, 41
- Pyrimidine synthesis: 23, 21
- Phenylalanine metabolism: 23, 38
- Ubiquinone and other terpenoid-quinone biosynthesis: 22, 17
- Citric acid cycle: 21, 24
- Glycine, serine, alanine, and threonine metabolism: 21, 26
- Folate metabolism: 21, 17
- NAD metabolism: 20, 19
- Peptide metabolism: 18, 8
- Pentose and glucuronate interconversions: 17, 20
- Vitamin B12 metabolism: 17, 11
- Starch and sucrose metabolism: 17, 18
- Histidine metabolism: 16, 15
- Purine catabolism: 15, 20
- Terpenoid backbone biosynthesis: 15, 10
- Vitamin B6 metabolism: 13, 11
- Aminosugar metabolism: 13, 18
- Purine synthesis: 13, 14
- Vitamin B2 metabolism: 13, 14
- Pyrimidine catabolism: 13, 9
- Tyrosine metabolism: 12, 16
- Fructose and mannose metabolism: 12, 13
- Tryptophan metabolism: 11, 11
- CoA synthesis: 11, 11
- Alanine and aspartate metabolism: 11, 15
- Lysine metabolism: 10, 11
- Galactose metabolism: 10, 14
- Glutamate metabolism: 9, 15
- Heme synthesis: 9, 8
- Glyoxylate and dicarboxylate metabolism: 9, 20
- Inositol phosphate metabolism: 8, 6
- Glutathione metabolism: 8, 13
- Fatty acid oxidation: 8, 17
- Thiamine metabolism: 8, 10
- Butanoate metabolism: 7, 7
- Urea cycle: 7, 7
- Sulfur metabolism: 7, 9
- Nitrogen metabolism: 6, 4
- Ascorbate and aldarate metabolism: 5, 3
- Propanoate metabolism: 5, 13
- Biotin metabolism: 5, 10
- Others: 5, 8
- Unassigned: 5, 4
- Beta-alanine metabolism: 4, 5
- Nucleotide salvage pathway: 4, 5
- Cholesterol metabolism: 4, 3
- Plant polysaccharide degradation: 4, 1
- Tetrahydrobiopterin metabolism: 3, 2
- ROS detoxification: 3, 5
- Benzoate degradation: 2, 3
- Biosynthesis of siderophore group nonribosomal peptides: 2, 3
- Nucleotide sugar metabolism: 2, 6
- tRNA Charging: 2, 2
- Drug metabolism: 2, 0
- Squalene and cholesterol synthesis: 2, 4
- Carbon fixation pathways in prokaryotes: 1, 4
- Aminobenzoate degradation: 1, 1
- Miscellaneous: 1, 7
- Transport, extracellular: 1, 2
- Oxidative phosphorylation: 1, 1
- Lipoate metabolism: 1, 1
- Selenoamino acid metabolism: 1, 1
- Naphthalene degradation: 1, 1